# F775_14171 targets

Organism: Aegilops tauschii
Source: PlantRegMap
Method: promoter scan with the factor's binding motif, no further support

Genes with the motif in their promoter (175):
F775_01888, F775_02402, EPlATAG00000000417, F775_05639, F775_11948, F775_05140, F775_06256, F775_08200, F775_05096, F775_10945, EPlATAG00000001485, EPlATAG00000000553, F775_10690, F775_22793, F775_20961, F775_10762, F775_01705, F775_19386, F775_12208, F775_30029, F775_08762, F775_19834, F775_16892, F775_43977, F775_16719,
F775_32466, EPlATAG00000001575, EPlATAG00000001595, F775_00826, F775_29473, F775_08192, F775_28237, EPlATAG00000001780, F775_05233, F775_06830, F775_25155, F775_10110, F775_07876, F775_16662, F775_43770, F775_13275, F775_05428, F775_43046, F775_23753, F775_29415, F775_12191, F775_12339, F775_16389, F775_43529, F775_07052,
F775_11285, F775_07989, F775_11416, EPlATAG00000001244, F775_10079, F775_06138, F775_04351, F775_00805, F775_25513, F775_29660, F775_19035, F775_04321, F775_23393, F775_01321, F775_25641, F775_29046, EPlATAG00000002424, F775_25084, F775_00255, F775_29331, F775_23627, EPlATAG00000000659, F775_21965, F775_09244, F775_11688,
F775_44070, F775_03498, F775_29239, F775_31494, F775_28528, F775_10182, F775_03685, F775_13908, EPlATAG00000000213, F775_18056, EPlATAG00000002209, F775_04385, F775_01064, F775_01820, EPlATAG00000000934, F775_19548, F775_07602, F775_43675, F775_09058, F775_03613, F775_18874, F775_23453, F775_32589, EPlATAG00000002211, EPlATAG00000000368,
F775_14005, F775_02193, F775_22155, F775_20641, F775_09388, F775_32491, F775_14561, F775_01362, F775_06843, F775_04260, F775_01276, F775_31703, F775_25458, F775_30225, F775_06129, F775_03282, F775_17981, F775_12875, F775_22364, F775_23943, EPlATAG00000001150, F775_05388, F775_29027, F775_05117, F775_05164,
F775_26210, F775_11467, F775_29392, F775_43419, F775_04234, F775_17704, F775_30169, F775_26646, F775_11328, F775_27488, F775_21765, F775_11417, F775_29151, EPlATAG00000002301, F775_33079, F775_03547, F775_17410, F775_19657, F775_21893, F775_10044, F775_15810, F775_08943, F775_18765, F775_10733, F775_24939,
F775_07611, F775_18491, EPlATAG00000000429, F775_04392, F775_10296, F775_18304, F775_32578, EPlATAG00000003050, F775_21375, F775_28657, F775_00157, F775_28077, F775_13935, F775_30621, F775_24761, F775_17686, F775_18979, F775_33213, F775_20687, F775_25577, F775_27641, F775_32062, F775_10769, EPlATAG00000001415, EPlATAG00000002836
